A KEGG organism pathway
Organism: Capricornis sumatraensis (Sumatran serow) (Eukaryotes > Animals > Mammals > Artiodactyla)
Projected from a reference pathway through KEGG orthologs, so not all of it need apply to this organism.

[Genes]
CDK7 (138094506): cyclin-dependent kinase 7 [K02202; EC 2.7.11.22, 2.7.11.23]
TBPL1 (138089654): transcription initiation factor TFIID TATA-box-binding protein [K03120]
TBP (138089658): transcription initiation factor TFIID TATA-box-binding protein [K03120]
TBPL2 (138096197): transcription initiation factor TFIID TATA-box-binding protein [K03120]
GTF2I (138076015): transcription initiation factor TFII-I [K03121]
GTF2A2 (138073405): transcription initiation factor TFIIA small subunit [K03123]
GTF2B (138073847): transcription initiation factor TFIIB [K03124]
TAF1 (138072005): transcription initiation factor TFIID subunit 1 [K03125; EC 2.3.1.48, 2.7.11.1]
TAF12 (138075902): transcription initiation factor TFIID subunit 12 [K03126]
TAF13 (138073770): transcription initiation factor TFIID subunit 13 [K03127]
TAF2 (138088821): transcription initiation factor TFIID subunit 2 [K03128]
TAF4 (138091520): transcription initiation factor TFIID subunit 4 [K03129]
TAF4B (138097675): transcription initiation factor TFIID subunit 4 [K03129]
TAF5 (138070379): transcription initiation factor TFIID subunit 5 [K03130]
138071559: transcription initiation factor TFIID subunit 5 [K03130]
TAF5L (138087326): transcription initiation factor TFIID subunit 5 [K03130]
TAF6 (138076947): transcription initiation factor TFIID subunit 6 [K03131]
TAF6L (138083713): transcription initiation factor TFIID subunit 6 [K03131]
TAF7L (138071358): transcription initiation factor TFIID subunit 7 [K03132]
TAF7 (138085817): transcription initiation factor TFIID subunit 7 [K03132]
TAF10 (138092363): transcription initiation factor TFIID subunit 10 [K03134]
TAF11 (138069410): transcription initiation factor TFIID subunit 11 [K03135]
GTF2E1 (138084247): transcription initiation factor TFIIE subunit alpha [K03136]
GTF2E2 (138078350): transcription initiation factor TFIIE subunit beta [K03137]
GTF2F1 (138085832): transcription initiation factor TFIIF subunit alpha [K03138]
GTF2F2 (138089136): transcription initiation factor TFIIF subunit beta [K03139; EC 5.6.2.-]
GTF2H1 (138083815): transcription initiation factor TFIIH subunit 1 [K03141]
138094677: transcription initiation factor TFIIH subunit 2 [K03142]
GTF2H3 (138093705): transcription initiation factor TFIIH subunit 3 [K03143]
GTF2H4 (138069592): transcription initiation factor TFIIH subunit 4 [K03144]
CCNH (138086142): cyclin H [K06634]
MNAT1 (138073606): CDK-activating kinase assembly factor MAT1 [K10842]
ERCC3 (138075765): DNA excision repair protein ERCC-3 [K10843; EC 5.6.2.4]
ERCC2 (138096324): DNA excision repair protein ERCC-2 [K10844; EC 5.6.2.3]
GTF2H5 (138089593): TFIIH basal transcription factor complex TTD-A subunit [K10845]
TAF9 (138094394): transcription initiation factor TFIID subunit 9 [K14535]
TAF8 (138098031): transcription initiation factor TFIID subunit 8 [K14649]
TAF3 (138091545): transcription initiation factor TFIID subunit 3 [K14650]
138071220: transcription initiation factor TFIID subunit 15 [K14651]
TAF15 (138083021): transcription initiation factor TFIID subunit 15 [K14651]

This pathway is Basal transcription factors - Capricornis sumatraensis (Sumatran serow).
KEGG pathway csum03022
Class: Genetic Information Processing > Transcription
